Organism: Digitaria exilis
Source: MapMan bin assignment (PLAZA 5.0)

Genes assigned to this bin (2):
- Dexi8A01G0008710
- Dexi8B01G0007610

MapMan bin: Photosynthesis > photophosphorylation > chlororespiration > NADH dehydrogenase-like (NDH) complex > electron donor-binding subcomplex E > component NdhT
Identifier: 1.1.8.1.5.2
Parent bin: Photosynthesis > photophosphorylation > chlororespiration > NADH dehydrogenase-like (NDH) complex > electron donor-binding subcomplex E
